Glycerophospholipid metabolism - Periplaneta americana (American cockroach)
KEGG pathway pame00564
Organism: Periplaneta americana (American cockroach) (Eukaryotes > Animals > Insects > other Insecta)
Derived from the reference map by orthology, which does not show that the pathway is active here.
Class: Metabolism > Lipid metabolism

Reactions
  CDP-choline => Phosphatidylcholine. CDP-choline + 1,2-Diacyl-sn-glycerol <=> CMP + Phosphatidylcholine (R01321, EC 2.7.8.2). Catalysed by choline/ethanolamine phosphotransferase: bbc (138694963).
  CDP-ethanolamine => Phosphatidylethanolamine. CDP-ethanolamine + 1,2-Diacyl-sn-glycerol <=> CMP + Phosphatidylethanolamine (R02057, EC 2.7.8.1). Catalysed by choline/ethanolamine phosphotransferase: bbc.
  Phosphatidate => 1,2-Diacyl-sn-glycerol. Phosphatidate + H2O <=> 1,2-Diacyl-sn-glycerol + Orthophosphate (R02239, EC 3.1.3.4). Catalysed by phospholipid phosphatase: 138699537, wun (138699538), 138699713; phosphatidate phosphatase LPIN: Lpin (138706450); diacylglycerol diphosphate phosphatase / phosphatidate phosphatase: 138692395.
  1,2-Diacyl-sn-glycerol => Phosphatidate. ATP + 1,2-Diacyl-sn-glycerol <=> ADP + Phosphatidate (R02240, EC 2.7.1.107). Catalysed by diacylglycerol kinase (ATP): rdgA (138697784), 138699566, Dgkepsilon (138701832), Dgk (138705859), 138706753.
  sn-Glycerol 3-phosphate <=> Glycerone phosphate. sn-Glycerol 3-phosphate + NAD+ <=> Glycerone phosphate + NADH + H+ (R00842, EC 1.1.1.8). Catalysed by glycerol-3-phosphate dehydrogenase (NAD+): Gpdh1 (138691083).
  Glycerone phosphate => Acylglycerone phosphate. Acyl-CoA + Glycerone phosphate <=> CoA + Acylglycerone phosphate (R01013, EC 2.3.1.42). Catalysed by glyceronephosphate O-acyltransferase: Gnpat (138710331).
  1-Acyl-sn-glycerol 3-phosphate => Phosphatidate. Phosphatidate + CoA <=> 1-Acyl-sn-glycerol 3-phosphate + Acyl-CoA (R02241, EC 2.3.1.51). Catalysed by lysophosphatidate acyltransferase: 138709470, Agpat1 (138710644); lysocardiolipin and lysophospholipid acyltransferase: 138701607; lysophospholipid acyltransferase 1/2: oys (138704604); lysophosphatidic acid acyltransferase / lysophosphatidylinositol acyltransferase: 138704669.
  sn-Glycerol 3-phosphate <=> Glycerone phosphate. sn-Glycerol 3-phosphate + FAD <=> Glycerone phosphate + FADH2 (R00848, EC 1.1.5.3). Catalysed by glycerol-3-phosphate dehydrogenase: Gpo1 (138711019).
  sn-Glycerol 3-phosphate => 1-Acyl-sn-glycerol 3-phosphate. sn-Glycerol 3-phosphate + Acyl-CoA <=> 1-Acyl-sn-glycerol 3-phosphate + CoA (R00851, EC 2.3.1.15). Catalysed by glycerol-3-phosphate O-acyltransferase 1/2: mino (138705250); glycerol-3-phosphate O-acyltransferase 3/4: Gpat4 (138694327).
  Phosphatidylethanolamine => Ethanolamine phosphate + 1,2-Diacyl-sn-glycerol. Phosphatidylethanolamine + H2O <=> 1,2-Diacyl-sn-glycerol + Ethanolamine phosphate (R02052, EC 3.1.4.62). Catalysed by ceramide phosphoethanolamine synthase / phosphatidylethanolamine phospholipase C: 138703053.
  1-Acyl-sn-glycero-3-phosphoethanolamine => Phosphatidylethanolamine. Phosphatidylethanolamine + CoA <=> 1-Acyl-sn-glycero-3-phosphoethanolamine + Acyl-CoA (R04480, EC 2.3.1.23). Catalysed by lysophospholipid acyltransferase 1/2: oys.
  Monolysocardiolipin => Cardiolipin. Acyl-CoA + Monolysocardiolipin <=> CoA + Cardiolipin (R09037, EC 2.3.1.-). Catalysed by lysocardiolipin and lysophospholipid acyltransferase: 138701607.
  1-Acylglycerophosphoinositol => 1-Phosphatidyl-D-myo-inositol. Acyl-CoA + 1-Acylglycerophosphoinositol <=> CoA + 1-Phosphatidyl-D-myo-inositol (R09034, EC 2.3.1.-). Catalysed by lysocardiolipin and lysophospholipid acyltransferase: 138701607; lysophosphatidic acid acyltransferase / lysophosphatidylinositol acyltransferase: 138704669.
  1-Acyl-sn-glycero-3-phosphoserine => Phosphatidylserine. Acyl-CoA + 1-Acyl-sn-glycero-3-phosphoserine <=> CoA + Phosphatidylserine (R09035, EC 2.3.1.-). Catalysed by lysophospholipid acyltransferase 1/2: oys.
  1-Acyl-sn-glycero-3-phosphoglycerol => Phosphatidylglycerol. Acyl-CoA + 1-Acyl-sn-glycero-3-phosphoglycerol <=> CoA + Phosphatidylglycerol (R09036, EC 2.3.1.-). Catalysed by lysocardiolipin and lysophospholipid acyltransferase: 138701607.

Modules complete in this genome
  Phosphatidylcholine (PC) biosynthesis, choline => PC (M00090)
  Phosphatidylethanolamine (PE) biosynthesis, ethanolamine => PE (M00092)
